Organism: Clostridium argentinense CDC 2741. Proteins placed by automatic annotation (unreviewed entries).

Sub-pathway: L-histidine from 5-phospho-alpha-D-ribose 1-diphosphate
Step 8 of 9: histidinol-phosphatase (EC 3.1.3.15). Genes: U732_2534 (A0A0C1R4T4)
  L-histidinol phosphate + H2O = L-histidinol + phosphate [RHEA:14465]

Pathway: L-histidine biosynthesis (amino-acid biosynthesis) in Clostridium argentinense CDC 2741.
